Organism: Pisum sativum
Source: MapMan bin assignment (PLAZA 5.0)

Component NdhS (2):
Psat3g111760, Psat4g152960

Component NdhT (1):
Psat7g226080

Component NdhU (1):
Psat5g102720

Component NdhV (1):
Psat4g158880

MapMan bin: Photosynthesis > photophosphorylation > chlororespiration > NADH dehydrogenase-like (NDH) complex > electron donor-binding subcomplex E
Identifier: 1.1.8.1.5
Parent bin: Photosynthesis > photophosphorylation > chlororespiration > NADH dehydrogenase-like (NDH) complex
Child terms with annotated genes: Photosynthesis > photophosphorylation > chlororespiration > NADH dehydrogenase-like (NDH) complex > electron donor-binding subcomplex E > component NdhS (2); Photosynthesis > photophosphorylation > chlororespiration > NADH dehydrogenase-like (NDH) complex > electron donor-binding subcomplex E > component NdhT (1); Photosynthesis > photophosphorylation > chlororespiration > NADH dehydrogenase-like (NDH) complex > electron donor-binding subcomplex E > component NdhU (1); Photosynthesis > photophosphorylation > chlororespiration > NADH dehydrogenase-like (NDH) complex > electron donor-binding subcomplex E > component NdhV (1)
